Organism: Bullifex porci. Proteins placed by automatic annotation (unreviewed entries).

Other members. Genes: acpP (FYJ80_02370, A0A7X2PBC2)

Pathway: fatty acid biosynthesis (lipid metabolism) in Bullifex porci.
